S-adenosylmethioninamine biosynthesis in Austrofundulus limnaeus

Class: Amine and polyamine biosynthesis. Proteins placed by automatic annotation (unreviewed entries).

Sub-pathway: S-adenosylmethioninamine from S-adenosyl-L-methionine
Step 1 of 1: adenosylmethionine decarboxylase (EC 4.1.1.50). Genes: amd1 (A0A2I4D1M8)
  S-adenosyl-L-methionine + H(+) = S-adenosyl 3-(methylsulfanyl)propylamine + CO2 [RHEA:15981]
